A KEGG organism pathway
Organism: Haliotis asinina (tropical abalone) (Eukaryotes > Animals > other Protostomes > Mollusks)
Genes are placed on KEGG's reference pathway by orthology. The organism may not use every step.
Only part of this genome's gene assignments is listed here.

Reactions
* O-1-Alk-1-enyl-2-acyl-sn-glycero-3-phosphoethanolamine => 1-(1-Alkenyl)-sn-glycero-3-phosphoethanolamine. O-1-Alk-1-enyl-2-acyl-sn-glycero-3-phosphoethanolamine + H2O <=> 1-(1-Alkenyl)-sn-glycero-3-phosphoethanolamine + Carboxylate (R07379, EC 3.1.1.4). Catalysed by cytosolic phospholipase A2: 137281832; calcium-independent phospholipase A2: 137284377; HRAS-like suppressor 3: 137273568, 137273569.
* 1-(1-Alkenyl)-sn-glycero-3-phosphoethanolamine => 1-(1-Alkenyl)-sn-glycerol. 1-(1-Alkenyl)-sn-glycero-3-phosphoethanolamine + H2O <=> 1-(1-Alkenyl)-sn-glycerol + Ethanolamine phosphate (R07380, EC 3.1.4.-). Catalysed by ectonucleotide pyrophosphatase/phosphodiesterase family member 6: 137298940.
* O-1-Alk-1-enyl-2-acyl-sn-glycero-3-phosphoethanolamine <=> 1-Alkenyl-2-acylglycerol. O-1-Alk-1-enyl-2-acyl-sn-glycero-3-phosphoethanolamine + CMP <=> 1-Alkenyl-2-acylglycerol + CDP-ethanolamine (R07384, EC 2.7.8.1). Catalysed by ethanolaminephosphotransferase: 137290893; choline/ethanolamine phosphotransferase: 137261400.
* O-1-Alk-1-enyl-2-acyl-sn-glycero-3-phosphoethanolamine => 2-Acyl-1-(1-alkenyl)-sn-glycero-3-phosphate. O-1-Alk-1-enyl-2-acyl-sn-glycero-3-phosphoethanolamine + H2O <=> 2-Acyl-1-(1-alkenyl)-sn-glycero-3-phosphate + Ethanolamine (R07385, EC 3.1.4.4). Catalysed by phospholipase D1/2: 137286341.
* 1-Alkyl-2-acetyl-sn-glycerol => 2-Acetyl-1-alkyl-sn-glycero-3-phosphocholine. CDP-choline + 1-Alkyl-2-acetyl-sn-glycerol <=> CMP + 2-Acetyl-1-alkyl-sn-glycero-3-phosphocholine (R04321, EC 2.7.8.2). Catalysed by choline/ethanolamine phosphotransferase: 137261400.
* 2-Acetyl-1-alkyl-sn-glycero-3-phosphocholine => 1-Organyl-2-lyso-sn-glycero-3-phosphocholine. 2-Acetyl-1-alkyl-sn-glycero-3-phosphocholine + H2O <=> 1-Organyl-2-lyso-sn-glycero-3-phosphocholine + Acetate (R04452, EC 3.1.1.47). Catalysed by platelet-activating factor acetylhydrolase: 137276741; platelet-activating factor acetylhydrolase IB subunit alpha: 137257648; platelet-activating factor acetylhydrolase IB subunit beta/gamma: 137292843.
* 1-Organyl-2-lyso-sn-glycero-3-phosphocholine => 2-Acetyl-1-alkyl-sn-glycero-3-phosphocholine. Acetyl-CoA + 1-Organyl-2-lyso-sn-glycero-3-phosphocholine <=> CoA + 2-Acetyl-1-alkyl-sn-glycero-3-phosphocholine (R03437, EC 2.3.1.67). Catalysed by lysophosphatidylcholine acyltransferase / lyso-PAF acetyltransferase: 137257626.
* 1-Organyl-2-lyso-sn-glycero-3-phosphocholine => 1-Radyl-2-acyl-sn-glycero-3-phosphocholine. Acyl-CoA + 1-Organyl-2-lyso-sn-glycero-3-phosphocholine <=> CoA + 1-Radyl-2-acyl-sn-glycero-3-phosphocholine (R03438, EC 2.3.1.23). Catalysed by lysophosphatidylcholine acyltransferase / lyso-PAF acetyltransferase: 137257626.
* 1-Radyl-2-acyl-sn-glycero-3-phosphocholine => 1-Organyl-2-lyso-sn-glycero-3-phosphocholine. 1-Radyl-2-acyl-sn-glycero-3-phosphocholine + H2O <=> 1-Organyl-2-lyso-sn-glycero-3-phosphocholine + Carboxylate (R07387, EC 3.1.1.4). Catalysed by cytosolic phospholipase A2: 137281832; calcium-independent phospholipase A2: 137284377; HRAS-like suppressor 3: 137273568, 137273569.
* 2-Acyl-1-alkyl-sn-glycero-3-phosphate => 1-Alkyl-2-acylglycerol. 2-Acyl-1-alkyl-sn-glycero-3-phosphate + H2O <=> 1-Alkyl-2-acylglycerol + Orthophosphate (R04162, EC 3.1.3.4). Catalysed by phospholipid phosphatase: 137261152, 137261190.
* 1-Alkyl-2-acylglycerol => 1-Alkyl-2-acylglycerophosphoethanolamine. CDP-ethanolamine + 1-Alkyl-2-acylglycerol <=> CMP + 1-Alkyl-2-acylglycerophosphoethanolamine (R06364, EC 2.7.8.1). Catalysed by ethanolaminephosphotransferase: 137290893; choline/ethanolamine phosphotransferase: 137261400.
* 1-Alkyl-2-acylglycerophosphoethanolamine => O-1-Alk-1-enyl-2-acyl-sn-glycero-3-phosphoethanolamine. 1-Alkyl-2-acylglycerophosphoethanolamine + 2 Ferrocytochrome b5 + Oxygen + 2 H+ <=> O-1-Alk-1-enyl-2-acyl-sn-glycero-3-phosphoethanolamine + 2 Ferricytochrome b5 + 2 H2O (R04571, EC 1.14.19.77). Catalysed by plasmanylethanolamine desaturase: 137257698.
* 1-Alkyl-2-acylglycerol => 1-Radyl-2-acyl-sn-glycero-3-phosphocholine. 1-Alkyl-2-acylglycerol + CDP-choline <=> 1-Radyl-2-acyl-sn-glycero-3-phosphocholine + CMP (R07389, EC 2.7.8.2). Catalysed by choline/ethanolamine phosphotransferase: 137261400.
* Galactosyl-1-alkyl-2-acylglycerol => Seminolipid. 3'-Phosphoadenylyl sulfate + Galactosyl-1-alkyl-2-acylglycerol <=> Adenosine 3',5'-bisphosphate + Seminolipid (R10805, EC 2.8.2.11). Catalysed by galactosylceramide sulfotransferase: 137261887, 137265738, 137265887, 137274319, 137274710, 137294752, 137295713, 137296436, 137296437, 137296438, 137296439, 137298901.
* Acylglycerone phosphate => O-Alkylglycerone phosphate. Acylglycerone phosphate + Long-chain alcohol <=> O-Alkylglycerone phosphate + Long-chain acid anion (R04311, EC 2.5.1.26). Catalysed by alkyldihydroxyacetonephosphate synthase: 137297692.

Name of this pathway: Ether lipid metabolism - Haliotis asinina (tropical abalone)
KEGG pathway hasi00565
Class: Metabolism > Lipid metabolism
